Protoheme biosynthesis in Blastopirellula retiformator

Class: Porphyrin-containing compound metabolism. Proteins placed by automatic annotation (unreviewed entries).

Sub-pathway: protoheme from protoporphyrin-IX
Step 1 of 1: protoporphyrin ferrochelatase (EC 4.98.1.1); coproporphyrin ferrochelatase (EC 4.99.1.9). Genes: hemH (Enr8_31230, A0A5C5V407)
  heme b + 2 H(+) = protoporphyrin IX + Fe(2+) [RHEA:22584]
  Fe-coproporphyrin III + 2 H(+) = coproporphyrin III + Fe(2+) [RHEA:49572]

Not placed at a step:
Member: coproporphyrinogen III oxidase (coproporphyrin-forming) (EC 1.3.3.15). Genes: hemY (Enr8_43900, A0A5C5UWW0)
  coproporphyrinogen III + 3 O2 = coproporphyrin III + 3 H2O2 [RHEA:43436]
